Organism: Mycolicibacterium cosmeticum. Proteins placed by automatic annotation (unreviewed entries).

Other members. Genes: lspA (BN977_03417, W9ASZ2)

Pathway: lipoprotein biosynthesis (signal peptide cleavage) (protein modification) in Mycolicibacterium cosmeticum.
